Organism: Janibacter hoylei PVAS-1. Proteins placed by automatic annotation (unreviewed entries).

Sub-pathway: L-serine from 3-phospho-D-glycerate
Step 1 of 3: phosphoglycerate dehydrogenase (EC 1.1.1.95); 2-oxoglutarate reductase (EC 1.1.1.399). Genes: CWN80_03925 (K1EAQ3)
  (2R)-3-phosphoglycerate + NAD(+) = 3-phosphooxypyruvate + NADH + H(+) [RHEA:12641]
  (R)-2-hydroxyglutarate + NAD(+) = 2-oxoglutarate + NADH + H(+) [RHEA:49612]
Step 2 of 3: phosphoserine transaminase (EC 2.6.1.52). Genes: CWN80_10725 (K1E038)
  O-phospho-L-serine + 2-oxoglutarate = 3-phosphooxypyruvate + L-glutamate [RHEA:14329]
  4-(phosphooxy)-L-threonine + 2-oxoglutarate = (R)-3-hydroxy-2-oxo-4-phosphooxybutanoate + L-glutamate [RHEA:16573]
Step 3 of 3: phosphoserine phosphatase (EC 3.1.3.3). Genes: serB (CWN80_07090, K1E1U4)
  O-phospho-D-serine + H2O = D-serine + phosphate [RHEA:24873]
  O-phospho-L-serine + H2O = L-serine + phosphate [RHEA:21208]

Pathway: L-serine biosynthesis (amino-acid biosynthesis) in Janibacter hoylei PVAS-1.
